Target: A6KF76
Organism: Rattus norvegicus (translated from human by orthology)
Evidence: text mining, prediction, high-throughput screens or automatic expansion of pathway diagrams; not curated as such by hand
Identifier: A6KF76

Text-mined or predicted regulation:
1. A6KF76 induces transcription of A6KF76 [ExTRI; PMID 9618270]
2. Sp1 (Transcription factor Sp1) induces transcription of A6KF76 [ExTRI, GEREDB; PMID 9618270]
3. Transcription factors without a cited paper, each regulates transcription of A6KF76: A0A8I5ZMQ8 [ARACNe-GTEx, PAZAR, DoRothEA confidence D]; A0A8I6AE94, E2f5, Foxj2, Tfdp1, Zfp644, Zhx2 [ReMap, DoRothEA confidence D]; E2f4, Ets1, Hnf4a, Tfap2c [PAZAR, DoRothEA confidence D]; Egr1 [PAZAR, ReMap, DoRothEA confidence B]; Foxa1, Prdm14 [HOCOMOCO, PAZAR, DoRothEA confidence C]